Malonyl-CoA biosynthesis in Micromonospora matsumotoense

Class: Lipid metabolism. Proteins placed by automatic annotation (unreviewed entries).

Sub-pathway: malonyl-CoA from acetyl-CoA
Step 1 of 1: acetyl-CoA carboxytransferase (EC 2.1.3.15). Genes: accA (GA0070216_11327, A0A1C5A2H6)
  N(6)-carboxybiotinyl-L-lysyl-[protein] + acetyl-CoA = N(6)-biotinyl-L-lysyl-[protein] + malonyl-CoA [RHEA:54728]
